iMM1865 (Mouse-GEM): Pyrimidine catabolism
Organism: Mus musculus
34 reactions and 29 genes.

reaction | equation | compartment | EC | gene rule | PMID
D3AIBTm: D-3-Amino-isobutanoate:pyruvate aminotransferase, mitochondrial | Pyruvate + D-3-Amino-Isobutanoate ⇌ 2-Methyl-3-Oxopropanoate + L-Alanine | mitochondrion | 2.6.1.40 | Agxt2 | -
r0483: (R)-3-Amino-2-methylpropanoate:2-oxoglutarate aminotransferase EC:2.6.1.22 | 2-Oxoglutarate + D-3-Amino-Isobutanoate ⇌ 2-Methyl-3-Oxopropanoate + L-Glutamate | mitochondrion | - | Abat | -
DHPM1: Dihydropyrimidinase (5,6-dihydrouracil) | H2O + 5,6-Dihydrouracil → H+ + N-Carbamoyl-Beta-Alaninate | cytoplasm | 3.5.2.2 | Dpys or Dpysl3 or Dpysl2 | -
UPPN: B-ureidopropionase | H2O + 2 H+ + N-Carbamoyl-Beta-Alaninate → Ammonium + CO2 + Beta-Alanine | cytoplasm | 3.5.1.6 | Upb1 | -
DURAD: Dihydrouracil dehydrogenase (NADP) | NADP+ + 5,6-Dihydrouracil ⇌ H+ + NADPH + Uracil | cytoplasm | 1.3.1.2 | Dpyd | -
PYNP2r: Pyrimidine-nucleoside phosphorylase (uracil) | Orthophosphate + Uridine ⇌ Uracil + Alpha-D-Ribose 1-Phosphate | cytoplasm | 2.4.2.2, 2.4.2.3 | Upp1 or Upp2 | -
NTD2l: 5'-nucleotidase (UMP), lysosome | H2O + Uridine-5'-Monophosphate → Orthophosphate + Uridine | lysosome | 3.1.3.5 | Acp2 or Acp3 or Acp6 or Acp5 | -
NTD4l: 5'-nucleotidase (CMP), lysosome | H2O + Cytidine 5'-Monophosphate → Cytidine + Orthophosphate | lysosome | 3.1.3.5, 3.1.3.91 | Acp2 or Acp3 or Acp6 or Acp5 | -
NTD5l: 5'-nucleotidase (dTMP), lysosomal | H2O + Deoxythymidine-5'-Phosphate → Orthophosphate + Thymidine | lysosome | 3.1.3.35, 3.1.3.5, 3.1.3.89 | Acp2 or Acp3 or Acp6 or Acp5 | -
r0149: CTP diphosphohydrolase Pyrimidine metabolism EC:3.6.1.5 | H2O + Cytidine-5'-Triphosphate ⇌ H+ + Orthophosphate + Cytidine-5'-DIphosphate | extracellular | 3.6.1.15, 3.6.1.5 | Entpd1 or Entpd3 or Entpd8 | -
r0139: CDP diphosphohydrolase Pyrimidine metabolism EC:3.6.1.5 | H2O + Cytidine-5'-DIphosphate ⇌ H+ + Orthophosphate + Cytidine 5'-Monophosphate | extracellular | 3.6.1.5, 3.6.1.6 | Entpd1 or Entpd3 or Entpd8 | -
r0166: Uridine triphosphate pyrophosphohydrolase Pyrimidine metabolism EC:3.6.1.19 | H2O + Uridine-5'-TrIphosphate → H+ + Uridine-5'-Monophosphate + Diphosphate | extracellular | 3.6.1.8, 3.6.1.9 | Itpa | -
DURADx: Dihydrouracil dehydrogenase (NAD) | NAD+ + 5,6-Dihydrouracil → H+ + NADH + Uracil | cytoplasm | 1.3.1.1 | - | -
r0331: 5,6-Dihydrothymine:NAD+ oxidoreductase Pyrimidine metabolism EC:1.3.1.1 | H+ + NADH + Thymine → NAD+ + 5,6-Dihydrothymine | mitochondrion | 1.3.1.1 | - | -
r0410: 2-Deoxyguanosine 5-triphosphate pyrophosphohydrolase Purine metabolism EC:3.6.1.19 | H2O + Deoxyguanosine-5'-Triphosphate ⇌ H+ + Dgmp + Diphosphate | extracellular | 3.6.1.-, 3.6.1.19, 3.6.1.9 | Itpa | -
r0497: DTTP nucleotidohydrolase Pyrimidine metabolism EC:3.6.1.39 | H2O + Deoxythymidine-5'-Triphosphate ⇌ H+ + Orthophosphate + Deoxythymidine-5'-Diphosphate | extracellular | 3.6.1.39, 3.6.1.5 | Entpd1 or Entpd3 or Entpd8 | -
r0494: DTDP diphosphohydrolase Pyrimidine metabolism EC:3.6.1.5 | H2O + Deoxythymidine-5'-Diphosphate ⇌ H+ + Orthophosphate + Deoxythymidine-5'-Phosphate | extracellular | 3.6.1.5 | Entpd1 or Entpd3 or Entpd8 | -
DUTPDP: DUTP diphosphatase | H2O + Deoxyuridine-5'-Triphosphate → H+ + Diphosphate + Deoxyuridine-5'-Monophosphate | cytoplasm | 3.6.1.-, 3.6.1.23, 3.6.1.9 | - | -
NTD1: 5'-nucleotidase (dUMP) | H2O + Deoxyuridine-5'-Monophosphate → Orthophosphate + Deoxyuridine | cytoplasm | 3.1.3.5, 3.1.3.89 | Nt5c or Nt5c3 | -
DCMPDA: DCMP deaminase | H2O + H+ + Deoxycytidylic Acid ⇌ Ammonium + Deoxyuridine-5'-Monophosphate | cytoplasm | 3.5.4.12 | Dctd | -
NTD2: 5'-nucleotidase (UMP) | H2O + Uridine-5'-Monophosphate → Orthophosphate + Uridine | cytoplasm | 3.1.3.5 | Nt5c3 | -
NTD4: 5'-nucleotidase (CMP) | H2O + Cytidine 5'-Monophosphate → Orthophosphate + Cytidine | cytoplasm | 3.1.3.5, 3.1.3.91 | Nt5c3 or Nt5c2 or Nt5c1a or Nt5c or Nt5e or Nt5c1b | -
CYTD: Cytidine deaminase | H2O + H+ + Cytidine → Ammonium + Uridine | cytoplasm | 3.5.4.5 | Cda or Aicda | -
NTD5: 5'-nucleotidase (dTMP) | H2O + Deoxythymidine-5'-Phosphate → Orthophosphate + Thymidine | cytoplasm | 3.1.3.35, 3.1.3.5, 3.1.3.89 | Nt5c or Nt5c2 or Nt5c1a or Nt5c3 or Nt5e or Nt5c1b | -
TMDPP: Thymidine phosphorylase | Orthophosphate + Thymidine ⇌ 2-Deoxy-D-Ribose 1-Phosphate + Thymine | cytoplasm | 2.4.2.2, 2.4.2.4 | Tymp | -
2DR1PP: 2-deoxy-D-ribose 1-phosphate phosphorylase | H2O + 2-Deoxy-D-Ribose 1-Phosphate → Orthophosphate + 2-Deoxy-D-Ribose | cytoplasm | - | - | -
DURAD2: Dihydrothymin dehydrogenase (NADP) | NADP+ + 5,6-Dihydrothymine ⇌ H+ + NADPH + Thymine | cytoplasm | 1.3.1.2 | Dpyd | -
r0330: 5,6-Dihydrothymine:NAD+ oxidoreductase Pyrimidine metabolism EC:1.3.1.1 | H+ + NADH + Thymine → NAD+ + 5,6-Dihydrothymine | cytoplasm | 1.3.1.1 | - | -
DHPM2: Dihydropyrimidinase (dihydrothymine) | H2O + 5,6-Dihydrothymine → H+ + 3-Ureidoisobutyrate | cytoplasm | 3.5.2.2 | Dpys | -
BUP2: Beta-ureidopropionase (D-3-amino-isobutanoate forming) | H2O + 2 H+ + 3-Ureidoisobutyrate → Ammonium + CO2 + D-3-Amino-Isobutanoate | cytoplasm | - | Upb1 | -
CSND: Cytosine deaminase | H2O + H+ + Cytosine → Ammonium + Uracil | cytoplasm | 3.5.4.1 | - | -
DCYTD: Deoxycytidine deaminase | H2O + H+ + Deoxycytidine → Ammonium + Deoxyuridine | cytoplasm | 3.5.4.5 | Cda or Aicda | -
ADADir: Deoxycytidine kinase | ATP + Deoxycytidine → ADP + H+ + Deoxycytidylic Acid | cytoplasm | 2.7.1.145, 2.7.1.213, 2.7.1.74 | Dck | -
NTD3: 5'-nucleotidase (dCMP) | H2O + Deoxycytidylic Acid → Orthophosphate + Deoxycytidine | cytoplasm | 3.1.3.5, 3.1.3.89 | Nt5c1b or Nt5c or Guca1a or Nt5c1a or Nt5c3 or Nt5e | -